One subsystem of 10093 (GEMsforTrophicLevels), a genome-scale metabolic model of Mus pahari: 112 reactions and 8 genes.

reaction | equation | compartment | EC | gene rule | PMID
HMR_0161 | CoA + O-butanoylcarnitine <=> butyryl-CoA + L-carnitine | mitochondria | 2.3.1.7 | Crat or Cpt2 | 12133002, 4475632, 5810070
HMR_0160 | L-carnitine [cytosol] + O-butanoylcarnitine [mitochondria] <=> L-carnitine [mitochondria] + O-butanoylcarnitine [cytosol] | several | - | Slc25a20 | 14598172, 18406340, 6361812, 8132483, 1735445, 1988962, 2351134, 2355017, 7892212
HMR_0162 | L-carnitine [mitochondria] + L-octanoylcarnitine [cytosol] <=> L-carnitine [cytosol] + L-octanoylcarnitine [mitochondria] | several | - | Slc25a20 | 14598172, 18406340, 6361812, 8132483, 1735445, 1988962, 2351134, 2355017, 7892212
HMR_2596 | L-carnitine [cytosol] + O-propanoylcarnitine [mitochondria] <=> L-carnitine [mitochondria] + O-propanoylcarnitine [cytosol] | several | - | Slc25a20 or Slc25a29 | 14598172, 18406340, 6361812, 8132483, 1735445, 1988962, 2351134, 2355017, 7892212
HMR_0163 | CoA + L-octanoylcarnitine <=> L-carnitine + octanoyl-CoA | mitochondria | 2.3.1.137 | Crot | 1735445, 1988962, 2355017, 6361812, 7892212
HMR_2592 | L-carnitine [mitochondria] + O-acetylcarnitine [cytosol] => L-carnitine [cytosol] + O-acetylcarnitine [mitochondria] | several | - | Slc25a20 or Slc25a29 | 14598172, 18406340, 6361812, 8132483, 1735445, 1988962, 2351134, 2355017, 7892212
HMR 2603 | dodecanoylcarnitine [mitochondria] + L-carnitine [cytosol] <=> dodecanoylcarnitine [cytosol] + L-carnitine [mitochondria] | several | - | LOC110329690 or Slc25a20 or LOC110332109 or Slc22a1 or Slc25a29 | -
HMR_2593 | CoA + O-acetylcarnitine <=> acetyl-CoA + L-carnitine | mitochondria | 2.3.1.7 | Crat or Cpt2 | 14598172, 2351134, 6361812, 8132483
HMR_2598 | CoA + O-propanoylcarnitine <=> L-carnitine + propanoyl-CoA | mitochondria | 2.3.1.7 | Crat or Cpt2 | 12133002, 4475632, 5810070
HMR_2600 | L-carnitine [mitochondria] + malonyl-carnitin [cytosol] => L-carnitine [cytosol] + malonyl-carnitin [mitochondria] | several | - | LOC110329690 or Slc25a20 or LOC110332109 or Slc22a1 or Slc25a29 | 14598172, 18406340, 6361812, 8132483, 1735445, 1988962, 2351134, 2355017, 7892212
HMR_2606 | L-carnitine [cytosol] + tridecanoylcarnitine [mitochondria] <=> L-carnitine [mitochondria] + tridecanoylcarnitine [cytosol] | several | - | LOC110329690 or Slc25a20 or LOC110332109 or Slc22a1 or Slc25a29 | -
HMR_2601 | CoA + malonyl-carnitin <=> L-carnitine + malonyl-CoA | mitochondria | 2.3.1.7 | Crat or Cpt2 | 1735445, 1988962, 2355017, 6361812, 7892212
Carnitine O-Acetyltransferase | CoA + dodecanoylcarnitine <=> lauroyl-CoA + L-carnitine | mitochondria | 2.3.1.7 | Crat or Cpt2 | -
HMR_2607 | CoA + tridecanoylcarnitine <=> L-carnitine + tridecanoyl-CoA | mitochondria | 2.3.1.7 | Crat or Cpt2 | -
HMR 2609 | L-carnitine [cytosol] + tetradecanoylcarnitine [mitochondria] <=> L-carnitine [mitochondria] + tetradecanoylcarnitine [cytosol] | several | - | LOC110329690 or Slc25a20 or LOC110332109 or Slc22a1 or Slc25a29 | -
Carnitine O-Acetyltransferase | CoA + tetradecanoylcarnitine <=> L-carnitine + myristoyl-CoA | mitochondria | 2.3.1.7 | Crat or Cpt2 | -
HMR_2612 | L-carnitine [cytosol] + tetradecenoylcarnitine(5) [mitochondria] <=> L-carnitine [mitochondria] + tetradecenoylcarnitine(5) [cytosol] | several | - | LOC110329690 or Slc25a20 or LOC110332109 or Slc22a1 or Slc25a29 | -
Carnitine O-Acetyltransferase | (9E)-tetradecenoyl-CoA + L-carnitine <=> CoA + tetradecenoylcarnitine(5) | mitochondria | 2.3.1.7 | Crat or Cpt2 | -
HMR_2616 | L-carnitine [cytosol] + tetradecenoylcarnitine(7) [mitochondria] <=> L-carnitine [mitochondria] + tetradecenoylcarnitine(7) [cytosol] | several | - | LOC110329690 or Slc25a20 or LOC110332109 or Slc22a1 or Slc25a29 | -
HMR_2618 | (7Z)-tetradecenoyl-CoA + L-carnitine <=> CoA + tetradecenoylcarnitine(7) | mitochondria | 2.3.1.7 | Crat or Cpt2 | -
HMR 2621 | L-carnitine [cytosol] + tetradecenoylcarnitine(9) [mitochondria] <=> L-carnitine [mitochondria] + tetradecenoylcarnitine(9) [cytosol] | several | - | LOC110329690 or Slc25a20 or LOC110332109 or Slc22a1 or Slc25a29 | -
Carnitine O-Acetyltransferase | 5-tetradecenoyl-CoA + L-carnitine <=> CoA + tetradecenoylcarnitine(9) | mitochondria | 2.3.1.7 | Crat or Cpt2 | -
HMR 2624 | L-carnitine [cytosol] + pentadecanoylcarnitine [mitochondria] <=> L-carnitine [mitochondria] + pentadecanoylcarnitine [cytosol] | several | - | LOC110329690 or Slc25a20 or LOC110332109 or Slc22a1 or Slc25a29 | -
HMR_2625 | CoA + pentadecanoylcarnitine <=> L-carnitine + pentadecanoyl-CoA | mitochondria | 2.3.1.7 | Crat or Cpt2 | -
HMR_2629 | L-carnitine [cytosol] + L-palmitoylcarnitine [mitochondria] <=> L-carnitine [mitochondria] + L-palmitoylcarnitine [cytosol] | several | - | LOC110329690 or Slc25a20 or LOC110332109 or Slc22a1 or Slc25a29 | 14598172, 18406340, 6361812, 8132483, 1735445, 1988962, 2351134, 2355017, 7892212, 9399886
HMR_2630 | CoA + L-palmitoylcarnitine <=> L-carnitine + palmitoyl-CoA | mitochondria | 2.3.1.7 | Crat or Cpt2 | 1735445, 1988962, 2355017, 6361812, 7892212, 7711730
HMR 2634 | hexadecenoylcarnitine(9) [mitochondria] + L-carnitine [cytosol] <=> hexadecenoylcarnitine(9) [cytosol] + L-carnitine [mitochondria] | several | - | LOC110329690 or Slc25a20 or LOC110332109 or Slc22a1 or Slc25a29 | -
Carnitine O-Acetyltransferase | 7-hexadecenoyl-CoA + L-carnitine <=> CoA + hexadecenoylcarnitine(9) | mitochondria | 2.3.1.7 | Crat or Cpt2 | -
HMR_2638 | L-carnitine [cytosol] + palmitoleoyl-carnitine [mitochondria] <=> L-carnitine [mitochondria] + palmitoleoyl-carnitine [cytosol] | several | - | LOC110329690 or Slc25a20 or LOC110332109 or Slc22a1 or Slc25a29 | 14598172, 18406340, 6361812, 8132483, 1735445, 1988962, 2351134, 2355017, 7892212
HMR_2640 | CoA + palmitoleoyl-carnitine <=> L-carnitine + palmitoleoyl-CoA | mitochondria | 2.3.1.7 | Crat or Cpt2 | 1735445, 1988962, 2355017, 6361812, 7892212
HMR 2644 | heptadecanoylcarnitine [mitochondria] + L-carnitine [cytosol] <=> heptadecanoylcarnitine [cytosol] + L-carnitine [mitochondria] | several | - | LOC110329690 or Slc25a20 or LOC110332109 or Slc22a1 or Slc25a29 | -
HMR_2646 | CoA + heptadecanoylcarnitine <=> heptadecanoyl-CoA + L-carnitine | mitochondria | 2.3.1.7 | Crat or Cpt2 | -
HMR 2649 | heptadecenoylcarnitine(7) [mitochondria] + L-carnitine [cytosol] <=> heptadecenoylcarnitine(7) [cytosol] + L-carnitine [mitochondria] | several | - | LOC110329690 or Slc25a20 or LOC110332109 or Slc22a1 or Slc25a29 | -
Carnitine O-Acetyltransferase | (10Z)-heptadecenoyl-CoA + L-carnitine <=> CoA + heptadecenoylcarnitine(7) | mitochondria | 2.3.1.7 | Crat or Cpt2 | -
HMR 2652 | heptadecenoylcarnitine(8) [mitochondria] + L-carnitine [cytosol] <=> heptadecenoylcarnitine(8) [cytosol] + L-carnitine [mitochondria] | several | - | LOC110329690 or Slc25a20 or LOC110332109 or Slc22a1 or Slc25a29 | -
Carnitine O-Acetyltransferase | 9-heptadecenoyl-CoA + L-carnitine <=> CoA + heptadecenoylcarnitine(8) | mitochondria | 2.3.1.7 | Crat or Cpt2 | -
HMR_2655 | L-carnitine [cytosol] + stearoylcarnitine [mitochondria] <=> L-carnitine [mitochondria] + stearoylcarnitine [cytosol] | several | - | LOC110329690 or Slc25a20 or LOC110332109 or Slc22a1 or Slc25a29 | -
HMR_2656 | CoA + stearoylcarnitine <=> L-carnitine + stearoyl-CoA | mitochondria | 2.3.1.7 | Crat or Cpt2 | -
HMR_2658 | L-carnitine [cytosol] + octadecenoylcarnitine(5) [mitochondria] <=> L-carnitine [mitochondria] + octadecenoylcarnitine(5) [cytosol] | several | - | LOC110329690 or Slc25a20 or LOC110332109 or Slc22a1 or Slc25a29 | -
Carnitine O-Acetyltransferase | (13Z)-octadecenoyl-CoA + L-carnitine <=> CoA + octadecenoylcarnitine(5) | mitochondria | 2.3.1.7 | Crat or Cpt2 | -
HMR 2661 | L-carnitine [cytosol] + octadecenoylcarnitine(7) [mitochondria] <=> L-carnitine [mitochondria] + octadecenoylcarnitine(7) [cytosol] | several | - | LOC110329690 or Slc25a20 or LOC110332109 or Slc22a1 or Slc25a29 | -
HMR_2662 | CoA + octadecenoylcarnitine(7) <=> cis-vaccenoyl-CoA + L-carnitine | mitochondria | 2.3.1.7 | Crat or Cpt2 | -
HMR_2664 | L-carnitine [cytosol] + L-oleoylcarnitine [mitochondria] <=> L-carnitine [mitochondria] + L-oleoylcarnitine [cytosol] | several | - | LOC110329690 or Slc25a20 or LOC110332109 or Slc22a1 or Slc25a29 | 14598172, 18406340, 6361812, 8132483, 1735445, 1988962, 2351134, 2355017, 7892212
HMR_2665 | CoA + L-oleoylcarnitine <=> L-carnitine + oleoyl-CoA | mitochondria | 2.3.1.7 | Crat or Cpt2 | 1735445, 1988962, 2355017, 6361812, 7892212
HMR 2667 | (9E)-octadecenoylcarnitine [cytosol] + L-carnitine [mitochondria] <=> (9E)-octadecenoylcarnitine [mitochondria] + L-carnitine [cytosol] | several | - | LOC110329690 or Slc25a20 or LOC110332109 or Slc22a1 or Slc25a29 | -
Carnitine O-Acetyltransferase | (9E)-octadecenoyl-CoA + L-carnitine <=> (9E)-octadecenoylcarnitine + CoA | mitochondria | 2.3.1.7 | Crat or Cpt2 | -
HMR 2670 | L-carnitine [cytosol] + octadecenoylcarnitine(11) [mitochondria] <=> L-carnitine [mitochondria] + octadecenoylcarnitine(11) [cytosol] | several | - | LOC110329690 or Slc25a20 or LOC110332109 or Slc22a1 or Slc25a29 | -
Carnitine O-Acetyltransferase | (7Z)-octadecenoyl-CoA + L-carnitine <=> CoA + octadecenoylcarnitine(11) | mitochondria | 2.3.1.7 | Crat or Cpt2 | -
HMR 2673 | (6Z,9Z)-octadecadienoylcarnitine [cytosol] + L-carnitine [mitochondria] <=> (6Z,9Z)-octadecadienoylcarnitine [mitochondria] + L-carnitine [cytosol] | several | - | LOC110329690 or Slc25a20 or LOC110332109 or Slc22a1 or Slc25a29 | -
HMR_2674 | (6Z,9Z)-octadecadienoyl-CoA + L-carnitine <=> (6Z,9Z)-octadecadienoylcarnitine + CoA | mitochondria | 2.3.1.7 | Crat or Cpt2 | -
HMR 2676 | L-carnitine [cytosol] + nonadecanoylcarnitine [mitochondria] <=> L-carnitine [mitochondria] + nonadecanoylcarnitine [cytosol] | several | - | LOC110329690 or Slc25a20 or LOC110332109 or Slc22a1 or Slc25a29 | -
Carnitine O-Acetyltransferase | CoA + nonadecanoylcarnitine <=> L-carnitine + nonadecanoyl-CoA | mitochondria | 2.3.1.7 | Crat or Cpt2 | -
HMR 2679 | eicosanoylcarnitine [mitochondria] + L-carnitine [cytosol] <=> eicosanoylcarnitine [cytosol] + L-carnitine [mitochondria] | several | - | LOC110329690 or Slc25a20 or LOC110332109 or Slc22a1 or Slc25a29 | -
HMR_2680 | CoA + eicosanoylcarnitine <=> eicosanoyl-CoA + L-carnitine | mitochondria | 2.3.1.7 | Crat or Cpt2 | -
HMR 2682 | eicosenoylcarnitine(7) [mitochondria] + L-carnitine [cytosol] <=> eicosenoylcarnitine(7) [cytosol] + L-carnitine [mitochondria] | several | - | LOC110329690 or Slc25a20 or LOC110332109 or Slc22a1 or Slc25a29 | -
Carnitine O-Acetyltransferase | (13Z)-eicosenoyl-CoA + L-carnitine <=> CoA + eicosenoylcarnitine(7) | mitochondria | 2.3.1.7 | Crat or Cpt2 | -
HMR 2685 | eicosenoylcarnitine(9) [mitochondria] + L-carnitine [cytosol] <=> eicosenoylcarnitine(9) [cytosol] + L-carnitine [mitochondria] | several | - | LOC110329690 or Slc25a20 or LOC110332109 or Slc22a1 or Slc25a29 | -
Carnitine O-Acetyltransferase | (11Z)-eicosenoyl-CoA + L-carnitine <=> CoA + eicosenoylcarnitine(9) | mitochondria | 2.3.1.7 | Crat or Cpt2 | -
HMR 2688 | eicosenoylcarnitine(11) [mitochondria] + L-carnitine [cytosol] <=> eicosenoylcarnitine(11) [cytosol] + L-carnitine [mitochondria] | several | - | LOC110329690 or Slc25a20 or LOC110332109 or Slc22a1 or Slc25a29 | -
Carnitine O-Acetyltransferase | 9-eicosenoyl-CoA + L-carnitine <=> CoA + eicosenoylcarnitine(11) | mitochondria | 2.3.1.7 | Crat or Cpt2 | -
HMR 2691 | (8Z,11Z)-eicosadienoylcarnitine [cytosol] + L-carnitine [mitochondria] <=> (8Z,11Z)-eicosadienoylcarnitine [mitochondria] + L-carnitine [cytosol] | several | - | LOC110329690 or Slc25a20 or LOC110332109 or Slc22a1 or Slc25a29 | -
Carnitine O-Acetyltransferase | (8Z,11Z)-eicosadienoyl-CoA + L-carnitine <=> (8Z,11Z)-eicosadienoylcarnitine + CoA | mitochondria | 2.3.1.7 | Crat or Cpt2 | -
HMR 2695 | (5Z,8Z,11Z)-eicosatrienoylcarnitine [cytosol] + L-carnitine [mitochondria] <=> (5Z,8Z,11Z)-eicosatrienoylcarnitine [mitochondria] + L-carnitine [cytosol] | several | - | LOC110329690 or Slc25a20 or LOC110332109 or Slc22a1 or Slc25a29 | -
Carnitine O-Acetyltransferase | (5Z,8Z,11Z)-eicosatrienoyl-CoA + L-carnitine <=> (5Z,8Z,11Z)-eicosatrienoylcarnitine + CoA | mitochondria | 2.3.1.7 | Crat or Cpt2 | -
HMR 2700 | heneicosanoylcarnitine [mitochondria] + L-carnitine [cytosol] <=> heneicosanoylcarnitine [cytosol] + L-carnitine [mitochondria] | several | - | LOC110329690 or Slc25a20 or LOC110332109 or Slc22a1 or Slc25a29 | -
Carnitine O-Acetyltransferase | CoA + heneicosanoylcarnitine <=> heneicosanoyl-CoA + L-carnitine | mitochondria | 2.3.1.7 | Crat or Cpt2 | -
HMR 2703 | docosanoylcarnitine [mitochondria] + L-carnitine [cytosol] <=> docosanoylcarnitine [cytosol] + L-carnitine [mitochondria] | several | - | LOC110329690 or Slc25a20 or LOC110332109 or Slc22a1 or Slc25a29 | -
Carnitine O-Acetyltransferase | CoA + docosanoylcarnitine <=> docosanoyl-CoA + L-carnitine | mitochondria | 2.3.1.7 | Crat or Cpt2 | -
HMR 2706 | docosenoylcarnitine [mitochondria] + L-carnitine [cytosol] <=> docosenoylcarnitine [cytosol] + L-carnitine [mitochondria] | several | - | LOC110329690 or Slc25a20 or LOC110332109 or Slc22a1 or Slc25a29 | -
Carnitine O-Acetyltransferase | (13Z)-docosenoyl-CoA + L-carnitine <=> CoA + docosenoylcarnitine | mitochondria | 2.3.1.7 | Crat or Cpt2 | -
HMR 2709 | docosenoylcarnitine(11) [mitochondria] + L-carnitine [cytosol] <=> docosenoylcarnitine(11) [cytosol] + L-carnitine [mitochondria] | several | - | LOC110329690 or Slc25a20 or LOC110332109 or Slc22a1 or Slc25a29 | -
Carnitine O-Acetyltransferase | (11Z)-docosenoyl-CoA + L-carnitine <=> CoA + docosenoylcarnitine(11) | mitochondria | 2.3.1.7 | Crat or Cpt2 | -
HMR 2712 | L-carnitine [cytosol] + octadecatrienoylcarnitine [mitochondria] <=> L-carnitine [mitochondria] + octadecatrienoylcarnitine [cytosol] | several | - | LOC110329690 or Slc25a20 or LOC110332109 or Slc22a1 or Slc25a29 | -
Carnitine O-Acetyltransferase | CoA + octadecatrienoylcarnitine <=> L-carnitine + linolenoyl-CoA | mitochondria | 2.3.1.7 | Crat or Cpt2 | -
HMR 2715 | (6Z,9Z,12Z,15Z)-octadecatetraenoylcarnitine [cytosol] + L-carnitine [mitochondria] <=> (6Z,9Z,12Z,15Z)-octadecatetraenoylcarnitine [mitochondria] + L-carnitine [cytosol] | several | - | LOC110329690 or Slc25a20 or LOC110332109 or Slc22a1 or Slc25a29 | -
HMR_2716 | (6Z,9Z,12Z,15Z)-octadecatetraenoyl-CoA + L-carnitine <=> (6Z,9Z,12Z,15Z)-octadecatetraenoylcarnitine + CoA | mitochondria | 2.3.1.7 | Crat or Cpt2 | -
HMR 2718 | (8Z,11Z,14Z,17Z)-eicosatetraenoylcarnitine [cytosol] + L-carnitine [mitochondria] <=> (8Z,11Z,14Z,17Z)-eicosatetraenoylcarnitine [mitochondria] + L-carnitine [cytosol] | several | - | LOC110329690 or Slc25a20 or LOC110332109 or Slc22a1 or Slc25a29 | -
HMR_2719 | (8Z,11Z,14Z,17Z)-eicosatetraenoyl-CoA + L-carnitine <=> (8Z,11Z,14Z,17Z)-eicosatetraenoylcarnitine + CoA | mitochondria | 2.3.1.7 | Crat or Cpt2 | -
HMR 2722 | (5Z,8Z,11Z,14Z,17Z)-eicosapentaenoylcarnitine [cytosol] + L-carnitine [mitochondria] <=> (5Z,8Z,11Z,14Z,17Z)-eicosapentaenoylcarnitine [mitochondria] + L-carnitine [cytosol] | several | - | LOC110329690 or Slc25a20 or LOC110332109 or Slc22a1 or Slc25a29 | -
HMR_2724 | (5Z,8Z,11Z,14Z,17Z)-eicosapentaenoyl-CoA + L-carnitine <=> (5Z,8Z,11Z,14Z,17Z)-eicosapentaenoylcarnitine + CoA | mitochondria | 2.3.1.7 | Crat or Cpt2 | -
HMR 2727 | (7Z,10Z,13Z,16Z,19Z)-docosapentaenoylcarnitine [cytosol] + L-carnitine [mitochondria] <=> (7Z,10Z,13Z,16Z,19Z)-docosapentaenoylcarnitine [mitochondria] + L-carnitine [cytosol] | several | - | LOC110329690 or Slc25a20 or LOC110332109 or Slc22a1 or Slc25a29 | -
HMR_2729 | (7Z,10Z,13Z,16Z,19Z)-docosapentaenoyl-CoA + L-carnitine <=> (7Z,10Z,13Z,16Z,19Z)-docosapentaenoylcarnitine + CoA | mitochondria | 2.3.1.7 | Crat or Cpt2 | -
HMR 2731 | docosahexaenoylcarnitine [mitochondria] + L-carnitine [cytosol] <=> docosahexaenoylcarnitine [cytosol] + L-carnitine [mitochondria] | several | - | LOC110329690 or Slc25a20 or LOC110332109 or Slc22a1 or Slc25a29 | -
HMR_2732 | (4Z,7Z,10Z,13Z,16Z,19Z)-docosahexaenoyl-CoA + L-carnitine <=> CoA + docosahexaenoylcarnitine | mitochondria | 2.3.1.7 | Crat or Cpt2 | -
HMR 2734 | (11Z,14Z,17Z)-eicosatrienoylcarnitine [cytosol] + L-carnitine [mitochondria] <=> (11Z,14Z,17Z)-eicosatrienoylcarnitine [mitochondria] + L-carnitine [cytosol] | several | - | LOC110329690 or Slc25a20 or LOC110332109 or Slc22a1 or Slc25a29 | -
Carnitine O-Acetyltransferase | (11Z,14Z,17Z)-eicosatrienoyl-CoA + L-carnitine <=> (11Z,14Z,17Z)-eicosatrienoylcarnitine + CoA | mitochondria | 2.3.1.7 | Crat or Cpt2 | -
HMR 2737 | 13,16,19-docosatrienoylcarnitine [cytosol] + L-carnitine [mitochondria] <=> 13,16,19-docosatrienoylcarnitine [mitochondria] + L-carnitine [cytosol] | several | - | LOC110329690 or Slc25a20 or LOC110332109 or Slc22a1 or Slc25a29 | -
Carnitine O-Acetyltransferase | 13,16,19-docosatrienoyl-CoA + L-carnitine <=> 13,16,19-docosatrienoylcarnitine + CoA | mitochondria | 2.3.1.7 | Crat or Cpt2 | -
HMR 2740 | 10,13,16,19-docosatetraenoylcarnitine [cytosol] + L-carnitine [mitochondria] <=> 10,13,16,19-docosatetraenoylcarnitine [mitochondria] + L-carnitine [cytosol] | several | - | LOC110329690 or Slc25a20 or LOC110332109 or Slc22a1 or Slc25a29 | -
Carnitine O-Acetyltransferase | 10,13,16,19-docosatetraenoyl-CoA + L-carnitine <=> 10,13,16,19-docosatetraenoylcarnitine + CoA | mitochondria | 2.3.1.7 | Crat or Cpt2 | -
HMR_2744 | L-carnitine [cytosol] + linoleic-carnitine [mitochondria] <=> L-carnitine [mitochondria] + linoleic-carnitine [cytosol] | several | - | LOC110329690 or Slc25a20 or LOC110332109 or Slc22a1 or Slc25a29 | -
HMR_2748 | gamma-linolenoylcarnitine [mitochondria] + L-carnitine [cytosol] <=> gamma-linolenoylcarnitine [cytosol] + L-carnitine [mitochondria] | several | - | LOC110329690 or Slc25a20 or LOC110332109 or Slc22a1 or Slc25a29 | -
HMR_2750 | CoA + gamma-linolenoylcarnitine <=> gamma-linolenoyl-CoA + L-carnitine | mitochondria | 2.3.1.7 | Crat or Cpt2 | -
HMR 2753 | eicosatrienoylcarnitine [mitochondria] + L-carnitine [cytosol] <=> eicosatrienoylcarnitine [cytosol] + L-carnitine [mitochondria] | several | - | LOC110329690 or Slc25a20 or LOC110332109 or Slc22a1 or Slc25a29 | -
HMR_2754 | CoA + eicosatrienoylcarnitine <=> dihomo-gamma-linolenoyl-CoA + L-carnitine | mitochondria | 2.3.1.7 | Crat or Cpt2 | -
HMR 2757 | arachidonyl-carnitine [mitochondria] + L-carnitine [cytosol] <=> arachidonyl-carnitine [cytosol] + L-carnitine [mitochondria] | several | - | LOC110329690 or Slc25a20 or LOC110332109 or Slc22a1 or Slc25a29 | -
HMR_2758 | arachidonyl-carnitine + CoA <=> arachidonyl-CoA + L-carnitine | mitochondria | 2.3.1.7 | Crat or Cpt2 | -
HMR 2760 | L-carnitine [cytosol] + ocosatetraenoylcarnitine [mitochondria] <=> L-carnitine [mitochondria] + ocosatetraenoylcarnitine [cytosol] | several | - | LOC110329690 or Slc25a20 or LOC110332109 or Slc22a1 or Slc25a29 | -
HMR_2761 | (7Z,10Z,13Z,16Z)-docosatetraenoyl-CoA + L-carnitine <=> CoA + ocosatetraenoylcarnitine | mitochondria | 2.3.1.7 | Crat or Cpt2 | -
HMR 2764 | (4Z,7Z,10Z,13Z,16Z)-docosapentaenoylcarnitine [cytosol] + L-carnitine [mitochondria] <=> (4Z,7Z,10Z,13Z,16Z)-docosapentaenoylcarnitine [mitochondria] + L-carnitine [cytosol] | several | - | LOC110329690 or Slc25a20 or LOC110332109 or Slc22a1 or Slc25a29 | -
HMR_2766 | (4Z,7Z,10Z,13Z,16Z)-docosapentaenoyl-CoA + L-carnitine <=> (4Z,7Z,10Z,13Z,16Z)-docosapentaenoylcarnitine + CoA | mitochondria | 2.3.1.7 | Crat or Cpt2 | -
HMR 2769 | eicosadienoylcarnitine [mitochondria] + L-carnitine [cytosol] <=> eicosadienoylcarnitine [cytosol] + L-carnitine [mitochondria] | several | - | LOC110329690 or Slc25a20 or LOC110332109 or Slc22a1 or Slc25a29 | -
Carnitine O-Acetyltransferase | (11Z,14Z)-eicosadienoyl-CoA + L-carnitine <=> CoA + eicosadienoylcarnitine | mitochondria | 2.3.1.7 | Crat or Cpt2 | -
HMR 2772 | (13Z,16Z)-docosadienoylcarnitine [cytosol] + L-carnitine [mitochondria] <=> (13Z,16Z)-docosadienoylcarnitine [mitochondria] + L-carnitine [cytosol] | several | - | LOC110329690 or Slc25a20 or LOC110332109 or Slc22a1 or Slc25a29 | -
Carnitine O-Acetyltransferase | (13Z,16Z)-docosadienoyl-CoA + L-carnitine <=> (13Z,16Z)-docosadienoylcarnitine + CoA + H+ | mitochondria | 2.3.1.7 | Crat or Cpt2 | -
HMR 2775 | 10,13,16-docosatrienoylcarnitine [cytosol] + L-carnitine [mitochondria] <=> 10,13,16-docosatrienoylcarnitine [mitochondria] + L-carnitine [cytosol] | several | - | LOC110329690 or Slc25a20 or LOC110332109 or Slc22a1 or Slc25a29 | -
Carnitine O-Acetyltransferase | 10,13,16-docosatrienoyl-CoA + L-carnitine <=> 10,13,16-docosatrienoylcarnitine + CoA | mitochondria | 2.3.1.7 | Crat or Cpt2 | -
HMR 3520 | 4,8-dimethylnonanoylcarnitine [cytosol] + L-carnitine [mitochondria] <=> 4,8-dimethylnonanoylcarnitine [mitochondria] + L-carnitine [cytosol] | several | - | - | -
HMR_3519 | 4(R),8-dimethyl-nonanoyl-CoA + L-carnitine <=> 4,8-dimethylnonanoylcarnitine + CoA | mitochondria | - | - | -
HMR 8418 | 2,6-dimethylheptanoyl-carnitine [cytosol] + L-carnitine [mitochondria] <=> 2,6-dimethylheptanoyl-carnitine [mitochondria] + L-carnitine [cytosol] | several | - | - | -
HMR_8417 | 2(S),6-dimethyl-heptanoyl-CoA + L-carnitine <=> 2,6-dimethylheptanoyl-carnitine + CoA | mitochondria | - | - | -
HMR_2745 | CoA + linoleic-carnitine => L-carnitine + linoleoyl-CoA | mitochondria | 2.3.1.7 | Crat or Cpt2 | -

Genes: Slc25a20, Crat, Cpt2, Crot, Slc25a29, LOC110329690, LOC110332109, Slc22a1

Subsystem: Carnitine shuttle (mitochondrial)